# Protein export - Mycolicibacterium madagascariense
KEGG pathway mmag03060
Organism: Mycolicibacterium madagascariense (Prokaryotes > Bacteria > Actinomycetota > Mycolicibacterium)
Projected from a reference pathway through KEGG orthologs, so not all of it need apply to this organism.
Class: Genetic Information Processing > Folding, sorting and degradation

Genes:
secY (MMAD_11550): protein translocase subunit SecY [K03076]
MMAD_10320: hypothetical protein [K03073]
secG (MMAD_25920): preprotein translocase subunit SecG [K03075]
MMAD_24930: hypothetical protein [K03072]
secF (MMAD_24940): protein-export membrane protein SecF [K03074]
yajC (MMAD_24920): preprotein translocase subunit YajC [K03210]
MMAD_54360: membrane protein insertase YidC [K03217]
MMAD_00130: hypothetical protein [K03217]
MMAD_00140: membrane protein insertase YidC [K03217]
secA2 (MMAD_30630): protein translocase subunit SecA 2 [K03070; EC 7.4.2.8]
secA1 (MMAD_15050): protein translocase subunit SecA 1 [K03070; EC 7.4.2.8]
ffh (MMAD_21390): signal recognition particle protein [K03106; EC 3.6.5.4]
ftsY (MMAD_21350): signal recognition particle receptor FtsY [K03110]
MMAD_34470: membrane protein [K01551; EC 7.3.2.7, 7.3.-.-]
tatA (MMAD_33150): Sec-independent protein translocase protein TatA [K03116]
tatB (MMAD_41520): sec-independent protein translocase protein TatB [K03117]
tatC (MMAD_33140): Sec-independent protein translocase protein TatC [K03118]
lepB (MMAD_21530): signal peptidase I [K03100; EC 3.4.21.89]
lspA (MMAD_26680): lipoprotein signal peptidase [K03101; EC 3.4.23.36]
